AGORA2 Corynebacterium pseudodiphtheriticum ERR2221235: Ubiquinone and other terpenoid-quinone biosynthesis
Organism: Corynebacterium pseudodiphtheriticum ERR2221235
19 reactions and 6 genes.

reaction | equation | compartment | EC | gene rule | PMID
Chorismate pyruvate lyase | chorismate -> 4-hydroxybenzoate + Pyruvate | cytosol | 4.1.3.40 | - | -
Hydroxybenzoate octaprenyltransferase | 4-hydroxybenzoate + all-trans-Octaprenyl diphosphate -> 3-Octaprenyl-4-hydroxybenzoate + Diphosphate | cytosol | 2.5.1.39 | - | -
Octaprenyl-hydroxybenzoate decarboxylase | 3-Octaprenyl-4-hydroxybenzoate + H+ -> 2-Octaprenylphenol + CO2 | cytosol | 4.1.1.- | - | -
2-Octaprenylphenol hydroxylase (anaerobic) | 2-Octaprenylphenol + 2 ATP + 3 H2O + NAD+ -> 2-Octaprenyl-6-hydroxyphenol + 2 ADP + 3 H+ + NADH + 2 phosphate | cytosol | - | - | -
2-octaprenyl-6-hydroxyphenol methylase | 2-Octaprenyl-6-hydroxyphenol + S-Adenosyl-L-methionine -> 2-Octaprenyl-6-methoxyphenol + S-Adenosyl-L-homocysteine + H+ | cytosol | 2.1.1.222, 2.1.1.64 | - | -
2-octaprenyl-6-methoxyphenol hydroxylase (anaerobic) | 2-Octaprenyl-6-methoxyphenol + 2 ATP + 3 H2O + NAD+ -> 2-Octaprenyl-6-methoxy-1,4-benzoquinol + 2 ADP + 3 H+ + NADH + 2 phosphate | cytosol | 1.14.13.- | - | -
2-Octaprenyl-6-methoxy-benzoquinol methylase | 2-Octaprenyl-6-methoxy-1,4-benzoquinol + S-Adenosyl-L-methionine -> 2-Octaprenyl-3-methyl-6-methoxy- 1,4-benzoquinol + S-Adenosyl-L-homocysteine + H+ | cytosol | 2.1.1.201 | - | -
2-Octaprenyl-3-methyl-6-methoxy-1,4-benzoquinol hydroxylase (anaerobic) | 2-Octaprenyl-3-methyl-6-methoxy- 1,4-benzoquinol + 2 ATP + 3 H2O + NAD+ -> 2-Octaprenyl-3-methyl-5-hydroxy-6-methoxy-1,4-benzoquinol + 2 ADP + 3 H+ + NADH + 2 phosphate | cytosol | 1.14.13.- | - | -
3-Dimethylubiquinonol 3-methyltransferase | 2-Octaprenyl-3-methyl-5-hydroxy-6-methoxy-1,4-benzoquinol + S-Adenosyl-L-methionine -> S-Adenosyl-L-homocysteine + H+ + Ubiquinol-8 | cytosol | 2.1.1.64 | - | -
S-adenosylmethione:2-demthylmenaquinone methyltransferase (menaquinone 7), reversed | S-Adenosyl-L-homocysteine + H+ + Menaquinone 7 -> 2-Demethylmenaquinone 7 + S-Adenosyl-L-methionine | cytosol | 2.1.1.163 | - | -
1,4-dihydroxy-2-naphthoate polyprenyltransferase | 2-Demethylmenaquinone 7 + CO2 + NADH + Diphosphate -> 1,4-Dihydroxy-2-naphthoate + all-trans-Heptaprenyl diphosphate + NAD+ | cytosol | 2.5.1.74 | - | -
1,4-dihydroxy-2-naphthoate octaprenyltransferase | 1,4-Dihydroxy-2-naphthoate + H+ + all-trans-Octaprenyl diphosphate -> 2-Demethylmenaquinol 8 + CO2 + Diphosphate | cytosol | 2.5.1.74 | - | -
S-adenosylmethione:2-demthylmenaquinole methyltransferase (menaquinone 8) | 2-Demethylmenaquinol 8 + S-Adenosyl-L-methionine -> S-Adenosyl-L-homocysteine + H+ + Menaquinol 8 | cytosol | 2.1.1.163 | - | -
isochorismate synthase | chorismate <-> Isochorismate | cytosol | 5.4.99.6 | ERR2221235.contigs.RAST.CDS.1396 or ERR2221235.contigs.RAST.CDS.1825 | -
2-succinyl-5-enolpyruvyl-6-hydroxy-3-cyclohexene-1-carboxylic-acid synthase | 2-Oxoglutarate + H+ + Isochorismate -> 2-Succinyl-5-enolpyruvyl-6-hydroxy-3-cyclohexene-1-carboxylate + CO2 | cytosol | 2.2.1.9 | ERR2221235.contigs.RAST.CDS.1517 | -
O-succinylbenzoate-CoA synthase | 2-Succinyl-6-hydroxy-2,4-cyclohexadiene-1-carboxylate -> H2O + o-Succinylbenzoate | cytosol | 4.2.1.- | ERR2221235.contigs.RAST.CDS.1520 | -
o-succinylbenzoate-CoA ligase | ATP + CoA + o-Succinylbenzoate -> AMP + Diphosphate + O-Succinylbenzoyl-CoA | cytosol | 6.2.1.26 | ERR2221235.contigs.RAST.CDS.1522 | -
1,4-dihydroxy-2-naphthoyl-CoA synthase | H+ + O-Succinylbenzoyl-CoA -> 1,4-Dihydroxy-2-naphthoyl-CoA + H2O | cytosol | - | ERR2221235.contigs.RAST.CDS.1521 | -
naphthoate synthase | O-Succinylbenzoyl-CoA -> CoA + 1,4-Dihydroxy-2-naphthoate | cytosol | 4.1.3.36 | ERR2221235.contigs.RAST.CDS.1521 | -